Molybdopterin biosynthesis in Arachidicoccus rhizosphaerae

Class: Cofactor biosynthesis. Proteins placed by automatic annotation (unreviewed entries).

Member: molybdopterin adenylyltransferase (EC 2.7.7.75). Genes: SAMN05192529_102272 (A0A1H3WAN5)
  molybdopterin + ATP + H(+) = adenylyl-molybdopterin + diphosphate [RHEA:31331]
Member: molybdopterin molybdotransferase (EC 2.10.1.1). Genes: SAMN05192529_102269 (A0A1H3WB94), SAMN05192529_11120 (A0A1H3ZGI4)
  adenylyl-molybdopterin + molybdate = Mo-molybdopterin + AMP + H(+) [RHEA:35047]
Member: GTP 3',8-cyclase (EC 4.1.99.22). Genes: SAMN05192529_11121 (A0A1H3ZHR2)
  GTP + AH2 + S-adenosyl-L-methionine = (8S)-3',8-cyclo-7,8-dihydroguanosine 5'-triphosphate + 5'-deoxyadenosine + L-methionine + A + H(+) [RHEA:49576]
Member: cyclic pyranopterin monophosphate synthase (EC 4.6.1.17). Genes: SAMN05192529_11119 (A0A1H3ZGE7)
  (8S)-3',8-cyclo-7,8-dihydroguanosine 5'-triphosphate = cyclic pyranopterin phosphate + diphosphate [RHEA:49580]
Other members. Genes: SAMN05192529_11110 (A0A1H3ZGH3)
